KBase model GCF_000010085.1: Biotin metabolism
Organism: Sodalis glossinidius str. 'morsitans'
3 reactions and 4 genes.
The model file names no subsystems; reactions are grouped by the subsystem or pathway that their identifiers have in BiGG, VMH, KEGG or MetaCyc, so a group may be only a fragment of its pathway.

reaction | equation | compartment | EC | gene rule | PMID
rxn02297_c0: 6-Carboxyhexanoyl-CoA:L-alanine C-carboxyhexanoyltransferase (decarboxylating) | L-Alanine + H+ + Pimeloyl-CoA → CoA + CO2 + 8-Amino-7-oxononanoate | cytosol | 2.3.1.47 | SGP1_RS07690 | -
rxn02312_c0: S-Adenosyl-L-methionine:8-amino-7-oxononanoate aminotransferase | S-Adenosyl-L-methionine + 8-Amino-7-oxononanoate ⇌ 7-8-Diaminononanoate + S-Adenosyl-4-methylthio-2-oxobutanoate | cytosol | 2.6.1.62 | SGP1_RS07680 | -
rxn02277_c0: 7,8-Diaminononanoate:carbon-dioxide cyclo-ligase | ATP + CO2 + 7-8-Diaminononanoate → ADP + Phosphate + 3 H+ + Dethiobiotin | cytosol | 6.3.3.3 | SGP1_RS07700 and SGP1_RS25670 | -

Genes: SGP1_RS07680, SGP1_RS07700, SGP1_RS25670, SGP1_RS07690